MapMan bin: Cell wall organisation > hemicellulose > arabinogalactan > biosynthesis > beta-1,6-glucuronosyltransferase
Species: Oryza sativa ssp. indica
Database: MapMan bin assignment (PLAZA 5.0)
Identifier: 21.2.5.1.3
Parent bin: Cell wall organisation > hemicellulose > arabinogalactan > biosynthesis

Genes assigned to this bin (1):
- OsR498G1222185300.01
